One subsystem of AGORA2 Escherichia coli ERR2221214, a genome-scale metabolic model of Escherichia coli ERR2221214, version 2.01: 446 reactions (part 1 of 2).

reaction | equation | compartment | EC | gene rule | PMID
1,5-Diaminopentane diffusion extracellular to periplasm | 1,5-Diaminopentane [extracellular space] <=> 1,5-Diaminopentane [periplasm] | several | - | - | -
Lysine/Cadaverine antiporter, periplasmatic | 1,5-Diaminopentane [cytosol] + H+ [periplasm] + L-lysine [periplasm] <=> 1,5-Diaminopentane [periplasm] + H+ [cytosol] + L-lysine [cytosol] | several | - | - | -
L-lysine reversible transport via proton symport, periplasmatic | H+ [periplasm] + L-lysine [periplasm] <=> H+ [cytosol] + L-lysine [cytosol] | several | - | - | -
L-lysine transport out via proton antiport (cytoplasm to extracellular), periplasmatic | H+ [periplasm] + L-lysine [cytosol] => H+ [cytosol] + L-lysine [periplasm] | several | - | - | -
L-lysine diffusion extracellular to periplasm | L-lysine [extracellular space] <=> L-lysine [periplasm] | several | - | - | -
L-lysine transport via ABC system, periplasmatic | ATP [cytosol] + H2O [cytosol] + L-lysine [periplasm] => ADP [cytosol] + H+ [cytosol] + L-lysine [cytosol] + phosphate [cytosol] | several | 3.6.3.21 | - | -
1,5-Diaminopentane (cadaverine) export, periplasmatic | 1,5-Diaminopentane [cytosol] => 1,5-Diaminopentane [periplasm] | several | - | - | -
meso-2,6-Diaminoheptanedioate diffusion extracellular to periplasm | meso-2,6-Diaminoheptanedioate [extracellular space] <=> meso-2,6-Diaminoheptanedioate [periplasm] | several | - | - | -
meso-2,6-Diaminoheptanedioate transport via proton symport, reversible, periplasmatic | meso-2,6-Diaminoheptanedioate [periplasm] + H+ [periplasm] <=> meso-2,6-Diaminoheptanedioate [cytosol] + H+ [cytosol] | several | - | - | -
2-Dehydro-3-deoxy-D-gluconate diffusion extracellular to periplasm | 2-Dehydro-3-deoxy-D-gluconate [extracellular space] <=> 2-Dehydro-3-deoxy-D-gluconate [periplasm] | several | - | - | -
2-dehydro-3-deoxy-D-gluconate transport via proton symport, reversible, periplasmatic | 2-Dehydro-3-deoxy-D-gluconate [periplasm] + H+ [periplasm] <=> 2-Dehydro-3-deoxy-D-gluconate [cytosol] + H+ [cytosol] | several | - | - | -
2-Hydroxyphenylacetate diffusion extracellular to periplasm | 2-Hydroxyphenylacetate [extracellular space] <=> 2-Hydroxyphenylacetate [periplasm] | several | - | - | -
2-Hydroxyphenylacetate transport in via proton symport reversible, periplasmatic | 2-Hydroxyphenylacetate [periplasm] + H+ [periplasm] <=> 2-Hydroxyphenylacetate [cytosol] + H+ [cytosol] | several | - | - | -
2-Oxobutanoate diffusion extracellular to periplasm | 2-Oxobutanoate [extracellular space] <=> 2-Oxobutanoate [periplasm] | several | - | - | -
2-Oxobutanoate transport via proton symport, reversible, periplasmatic | 2-Oxobutanoate [periplasm] + H+ [periplasm] <=> 2-Oxobutanoate [cytosol] + H+ [cytosol] | several | - | - | -
4-Aminobutanoate diffusion extracellular to periplasm | 4-Aminobutanoate [extracellular space] <=> 4-Aminobutanoate [periplasm] | several | - | - | -
4-aminobutyrate reversible transport in via proton symport, irreversible, periplasmatic | 4-Aminobutanoate [periplasm] + H+ [periplasm] => 4-Aminobutanoate [cytosol] + H+ [cytosol] | several | - | - | -
4-aminobutyrate/glutamate antiport, periplasmatic | 4-Aminobutanoate [cytosol] + L-glutamate [periplasm] <=> 4-Aminobutanoate [periplasm] + L-glutamate [cytosol] | several | - | - | -
4-Aminobenzoate diffusion extracellular to periplasm | 4-Aminobenzoate [extracellular space] <=> 4-Aminobenzoate [periplasm] | several | - | - | -
4-aminobenzoic acid transport via proton symport, periplasmatic | 4-Aminobenzoate [periplasm] + H+ [periplasm] => 4-Aminobenzoate [cytosol] + H+ [cytosol] | several | - | - | -
5-Methyltetrahydrofolate diffusion extracellular to periplasm | 5-Methyltetrahydrofolate [extracellular space] <=> 5-Methyltetrahydrofolate [periplasm] | several | - | - | -
7-Dehydrochenodeoxycholate diffusion extracellular to periplasm | 7-Dehydrochenodeoxycholate [extracellular space] <=> 7-Dehydrochenodeoxycholate [periplasm] | several | - | - | -
3alpha,12alpha-Dihydroxy-7-oxo-5beta-cholanate diffusion extracellular to periplasm | 3alpha,12alpha-Dihydroxy-7-oxo-5beta-cholanate [extracellular space] <=> 3alpha,12alpha-Dihydroxy-7-oxo-5beta-cholanate [periplasm] | several | - | - | -
Bile acid transport, 7-Dehydrocholate, periplasmatic | 3alpha,12alpha-Dihydroxy-7-oxo-5beta-cholanate [periplasm] + H+ [periplasm] <=> 3alpha,12alpha-Dihydroxy-7-oxo-5beta-cholanate [cytosol] + H+ [cytosol] | several | - | - | -
acetoacetate diffusion extracellular to periplasm | Acetoacetate [extracellular space] <=> Acetoacetate [periplasm] | several | - | - | -
Acetoacetate Transport via Proton Symport, periplasmatic | Acetoacetate [periplasm] + H+ [periplasm] <=> Acetoacetate [cytosol] + H+ [cytosol] | several | - | - | -
acetaldehyde diffusion extracellular to periplasm | Acetaldehyde [extracellular space] <=> Acetaldehyde [periplasm] | several | - | - | -
Acetaldehyde Reversible Transport, periplasmatic | Acetaldehyde [periplasm] <=> Acetaldehyde [cytosol] | several | - | - | -
N-acetyl-D-glucosamine diffusion extracellular to periplasm | N-acetyl-D-glucosamine [extracellular space] <=> N-acetyl-D-glucosamine [periplasm] | several | - | - | -
N-Acetyl-D-glucosamine transport via PEP:Pyr PTS, periplasmatic | N-acetyl-D-glucosamine [periplasm] + Phosphoenolpyruvate [cytosol] => N-acetyl-D-glucosamine 6-phosphate(2-) [cytosol] + Pyruvate [cytosol] | several | - | - | -
acetate diffusion extracellular to periplasm | Acetate [extracellular space] <=> Acetate [periplasm] | several | - | - | -
acetate transporter, periplasmatic | Acetate [periplasm] <=> Acetate [cytosol] | several | - | - | -
Adenosine diffusion extracellular to periplasm | Adenosine [extracellular space] <=> Adenosine [periplasm] | several | - | - | -
Adenosine Transport Cnt3, periplasmatic | Adenosine [periplasm] + H+ [periplasm] <=> Adenosine [cytosol] + H+ [cytosol] | several | - | - | -
Adenosylcobalamin diffusion extracellular to periplasm | Adenosylcobalamin [extracellular space] <=> Adenosylcobalamin [periplasm] | several | - | - | -
Adenosylcobalamin transport via ABC system, periplasmatic | Adenosylcobalamin [periplasm] + ATP [cytosol] + H2O [cytosol] => Adenosylcobalamin [cytosol] + ADP [cytosol] + H+ [cytosol] + phosphate [cytosol] | several | - | - | -
Release of B12 by SIMPle Diffusion, periplasmatic | Adenosylcobalamin [cytosol] => Adenosylcobalamin [periplasm] | several | - | - | -
2-Oxoglutarate diffusion extracellular to periplasm | 2-Oxoglutarate [extracellular space] <=> 2-Oxoglutarate [periplasm] | several | - | - | -
2-oxoglutarate reversible transport via symport, periplasmatic | 2-Oxoglutarate [periplasm] + H+ [periplasm] <=> 2-Oxoglutarate [cytosol] + H+ [cytosol] | several | - | - | -
L-alanyl-L-aspartate diffusion extracellular to periplasm | L-alanyl-L-aspartate [extracellular space] <=> L-alanyl-L-aspartate [periplasm] | several | - | - | -
L-alanyl-L-aspartate transport via ABC system, periplasmatic | L-alanyl-L-aspartate [periplasm] + ATP [cytosol] + H2O [cytosol] => ADP [cytosol] + L-alanyl-L-aspartate [cytosol] + H+ [cytosol] + phosphate [cytosol] | several | - | - | -
L-alanyl-L-glutamine diffusion extracellular to periplasm | L-alanyl-L-glutamine [extracellular space] <=> L-alanyl-L-glutamine [periplasm] | several | - | - | -
L-alanyl-L-glutamine transport via ABC system, periplasmatic | L-alanyl-L-glutamine [periplasm] + ATP [cytosol] + H2O [cytosol] => ADP [cytosol] + L-alanyl-L-glutamine [cytosol] + H+ [cytosol] + phosphate [cytosol] | several | - | - | -
L-alanyl-L-glutamate diffusion extracellular to periplasm | L-alanyl-L-glutamate [extracellular space] <=> L-alanyl-L-glutamate [periplasm] | several | - | - | -
L-alanyl-L-glutamate transport via ABC system, periplasmatic | L-alanyl-L-glutamate [periplasm] + ATP [cytosol] + H2O [cytosol] => ADP [cytosol] + L-alanyl-L-glutamate [cytosol] + H+ [cytosol] + phosphate [cytosol] | several | - | - | -
L-alanylglycine diffusion extracellular to periplasm | L-alanylglycine [extracellular space] <=> L-alanylglycine [periplasm] | several | - | - | -
L-alanylglycine transport via ABC system, periplasmatic | L-alanylglycine [periplasm] + ATP [cytosol] + H2O [cytosol] => ADP [cytosol] + L-alanylglycine [cytosol] + H+ [cytosol] + phosphate [cytosol] | several | - | - | -
L-alanyl-L-histidine diffusion extracellular to periplasm | L-alanyl-L-histidine [extracellular space] <=> L-alanyl-L-histidine [periplasm] | several | - | - | -
L-alanyl-L-histidine transport via ABC system, periplasmatic | L-alanyl-L-histidine [periplasm] + ATP [cytosol] + H2O [cytosol] => ADP [cytosol] + L-alanyl-L-histidine [cytosol] + H+ [cytosol] + phosphate [cytosol] | several | - | - | -
L-alanyl-L-leucine diffusion extracellular to periplasm | L-alanyl-L-leucine [extracellular space] <=> L-alanyl-L-leucine [periplasm] | several | - | - | -
L-alanyl-L-leucine transport via ABC system, periplasmatic | L-alanyl-L-leucine [periplasm] + ATP [cytosol] + H2O [cytosol] => ADP [cytosol] + L-alanyl-L-leucine [cytosol] + H+ [cytosol] + phosphate [cytosol] | several | - | - | -
L-alanyl-L-threonine diffusion extracellular to periplasm | L-alanyl-L-threonine [extracellular space] <=> L-alanyl-L-threonine [periplasm] | several | - | - | -
L-alanyl-L-threonine transport via ABC system, periplasmatic | L-alanyl-L-threonine [periplasm] + ATP [cytosol] + H2O [cytosol] => ADP [cytosol] + L-alanyl-L-threonine [cytosol] + H+ [cytosol] + phosphate [cytosol] | several | - | - | -
D-alanine diffusion extracellular to periplasm | D-alanine [extracellular space] <=> D-alanine [periplasm] | several | - | - | -
D-alanine transport in via proton symport (periplasm) | D-alanine [periplasm] + H+ [periplasm] => D-alanine [cytosol] + H+ [cytosol] | several | - | - | -
L-alanine diffusion extracellular to periplasm | L-alanine [extracellular space] <=> L-alanine [periplasm] | several | - | - | -
L-Alanine Reversible Transport via Proton Symport, periplasmatic | L-alanine [periplasm] + H+ [periplasm] <=> L-alanine [cytosol] + H+ [cytosol] | several | - | - | -
Allantoin diffusion extracellular to periplasm | Allantoin [extracellular space] <=> Allantoin [periplasm] | several | - | - | -
Allatoin transport in via proton symport, periplasmatic | Allantoin [periplasm] + H+ [periplasm] <=> Allantoin [cytosol] + H+ [cytosol] | several | - | - | -
L-arabinose diffusion extracellular to periplasm | L-arabinose [extracellular space] <=> L-arabinose [periplasm] | several | - | - | -
L-arabinose transport via ABC system, periplasmatic | L-arabinose [periplasm] + ATP [cytosol] + H2O [cytosol] => ADP [cytosol] + L-arabinose [cytosol] + H+ [cytosol] + phosphate [cytosol] | several | 3.6.3.17 | - | -
Arbutin diffusion extracellular to periplasm | Arbutin [extracellular space] <=> Arbutin [periplasm] | several | - | - | -
arbutin transport via PEP:Pyr PTS, periplasmatic | Arbutin [periplasm] + Phosphoenolpyruvate [cytosol] => Arbutin 6-phosphate [cytosol] + Pyruvate [cytosol] | several | - | - | -
L-arginine diffusion extracellular to periplasm | L-arginine [extracellular space] <=> L-arginine [periplasm] | several | - | - | -
L-arginine transport via ABC system, periplasmatic | L-arginine [periplasm] + ATP [cytosol] + H2O [cytosol] => ADP [cytosol] + L-arginine [cytosol] + H+ [cytosol] + phosphate [cytosol] | several | 3.6.3.21 | - | -
Y+Lat2 Utilized Transport, periplasmatic | L-arginine [periplasm] + Ornithine [cytosol] <=> L-arginine [cytosol] + Ornithine [periplasm] | several | - | - | -
ornithine transport via ABC system, periplasmatic | ATP [cytosol] + H2O [cytosol] + Ornithine [periplasm] => ADP [cytosol] + H+ [cytosol] + Ornithine [cytosol] + phosphate [cytosol] | several | 3.6.3.21 | - | -
putrescine/ornithine antiporter, periplasmatic | Ornithine [cytosol] + Putrescine [periplasm] <=> Ornithine [periplasm] + Putrescine [cytosol] | several | - | - | -
Ornithine diffusion extracellular to periplasm | Ornithine [extracellular space] <=> Ornithine [periplasm] | several | - | - | -
putrescine excretion (cytosol to extracellular), periplasmatic | Putrescine [cytosol] => Putrescine [periplasm] | several | - | - | -
Putrescine-ABC transport, periplasmatic | ATP [cytosol] + H2O [cytosol] + Putrescine [periplasm] => ADP [cytosol] + H+ [cytosol] + phosphate [cytosol] + Putrescine [cytosol] | several | 3.6.3.31 | - | -
putrescine transport in via proton symport, periplasmatic | H+ [periplasm] + Putrescine [periplasm] => H+ [cytosol] + Putrescine [cytosol] | several | - | - | -
Putrescine diffusion extracellular to periplasm | Putrescine [extracellular space] <=> Putrescine [periplasm] | several | - | - | -
L-asparagine diffusion extracellular to periplasm | L-asparagine [extracellular space] <=> L-asparagine [periplasm] | several | - | - | -
L-asparagine reversible transport via proton symport, periplasmatic | L-asparagine [periplasm] + H+ [periplasm] <=> L-asparagine [cytosol] + H+ [cytosol] | several | - | - | -
L-aspartate diffusion extracellular to periplasm | L-aspartate [extracellular space] <=> L-aspartate [periplasm] | several | - | - | -
L-aspartate transport via ABC system, periplasmatic | L-aspartate [periplasm] + ATP [cytosol] + H2O [cytosol] => ADP [cytosol] + L-aspartate [cytosol] + H+ [cytosol] + phosphate [cytosol] | several | 3.6.3.21 | - | -
Aspartate transport via proton symport (2 H) irreversible, periplasmatic | L-aspartate [periplasm] + 2 H+ [periplasm] => L-aspartate [cytosol] + 2 H+ [cytosol] | several | - | - | -
L-asparate transport via proton symport (3 H), periplasmatic | L-aspartate [periplasm] + 3 H+ [periplasm] => L-aspartate [cytosol] + 3 H+ [cytosol] | several | - | - | -
Biotin diffusion extracellular to periplasm | Biotin [extracellular space] <=> Biotin [periplasm] | several | - | - | -
Biotin uptake via permease (reversible), periplasmatic | Biotin [periplasm] <=> Biotin [cytosol] | several | - | - | -
butanesulfonate diffusion extracellular to periplasm | butanesulfonate [extracellular space] <=> butanesulfonate [periplasm] | several | - | - | -
butanesulfonate transport via ABC system, periplasmatic | ATP [cytosol] + butanesulfonate [periplasm] + H2O [cytosol] => ADP [cytosol] + butanesulfonate [cytosol] + H+ [cytosol] + phosphate [cytosol] | several | - | - | -
butyrate diffusion extracellular to periplasm | Butyrate [extracellular space] <=> Butyrate [periplasm] | several | - | - | -
Butyrate Transport via Proton Symport, Reversible, periplasmatic | Butyrate [periplasm] + H+ [periplasm] <=> Butyrate [cytosol] + H+ [cytosol] | several | - | - | -
Benzamide transport via proton symport, periplasm | Benzamide [periplasm] + H+ [periplasm] <=> Benzamide [cytosol] + H+ [cytosol] | several | - | - | -
beta-glucuronidase reaction product export Benzoate, periplasmatic | benzoate [cytosol] => benzoate [periplasm] | several | - | - | -
benzoate diffusion extracellular to periplasm | benzoate [extracellular space] <=> benzoate [periplasm] | several | - | - | -
chenodeoxycholate diffusion extracellular to periplasm | chenodeoxycholate [extracellular space] <=> chenodeoxycholate [periplasm] | several | - | - | -
Bile acid transport, chenodeoxycholate, periplasmatic | chenodeoxycholate [periplasm] + H+ [periplasm] <=> chenodeoxycholate [cytosol] + H+ [cytosol] | several | - | - | -
calcium(2+) diffusion extracellular to periplasm | calcium(2+) [extracellular space] <=> calcium(2+) [periplasm] | several | 3.6.3.8 | - | -
Calcium transport via proton antiport, irreversible, periplasmatic | calcium(2+) [periplasm] + H+ [cytosol] => calcium(2+) [cytosol] + H+ [periplasm] | several | - | - | -
Cob(I)alamin diffusion extracellular to periplasm | Cob(I)alamin [extracellular space] <=> Cob(I)alamin [periplasm] | several | - | - | -
Cob(1)alamin transport via ABC system, periplasmatic | ATP [cytosol] + Cob(I)alamin [periplasm] + H2O [cytosol] => ADP [cytosol] + Cob(I)alamin [cytosol] + H+ [cytosol] + phosphate [cytosol] | several | 3.6.3.33 | - | -
Cobalamin secretion, periplasmatic | Cob(I)alamin [cytosol] => Cob(I)alamin [periplasm] | several | - | - | -
Cob(II)alamin diffusion extracellular to periplasm | Cob(II)alamin [extracellular space] <=> Cob(II)alamin [periplasm] | several | - | - | -
Cob(II)alamin transport via ABC system, periplasmatic | ATP [cytosol] + Cob(II)alamin [periplasm] + H2O [cytosol] => ADP [cytosol] + Cob(II)alamin [cytosol] + H+ [cytosol] + phosphate [cytosol] | several | - | - | -
cadmium transport out via ABC system, periplasmatic | ATP [cytosol] + Cadmium [cytosol] + H2O [cytosol] => ADP [cytosol] + Cadmium [periplasm] + H+ [cytosol] + phosphate [cytosol] | several | - | - | -
Cadmium diffusion extracellular to periplasm | Cadmium [extracellular space] <=> Cadmium [periplasm] | several | - | - | -
cellobiose diffusion extracellular to periplasm | cellobiose [extracellular space] <=> cellobiose [periplasm] | several | - | - | -
cellobiose transport via PEPPyr PTS, periplasmatic | cellobiose [periplasm] + Phosphoenolpyruvate [cytosol] => 6-Phospho-beta-D-glucosyl-(1,4)-D-glucose [cytosol] + Pyruvate [cytosol] | several | - | - | -
L-cysteinylglycine diffusion extracellular to periplasm | L-cysteinylglycine [extracellular space] <=> L-cysteinylglycine [periplasm] | several | - | - | -
L-cysteinylglycine transport via ABC system, periplasmatic | ATP [cytosol] + L-cysteinylglycine [periplasm] + H2O [cytosol] => ADP [cytosol] + L-cysteinylglycine [cytosol] + H+ [cytosol] + phosphate [cytosol] | several | - | - | -
Cholate diffusion extracellular to periplasm | Cholate [extracellular space] <=> Cholate [periplasm] | several | - | - | -
Bile acid transport, cholate, periplasmatic | Cholate [periplasm] + H+ [periplasm] <=> Cholate [cytosol] + H+ [cytosol] | several | - | - | -
Choline diffusion extracellular to periplasm | Choline [extracellular space] <=> Choline [periplasm] | several | - | - | -
choline transport via proton symport, reversible, periplasmatic | Choline [periplasm] + H+ [periplasm] <=> Choline [cytosol] + H+ [cytosol] | several | - | - | -
Citrate diffusion extracellular to periplasm | Citrate [extracellular space] <=> Citrate [periplasm] | several | - | - | -
Citrate transport via succinate antiport, periplasmatic | Citrate [periplasm] + Succinate [cytosol] <=> Citrate [cytosol] + Succinate [periplasm] | several | - | - | -
succinate transport via proton symport (2 H), periplasmatic | 2 H+ [periplasm] + Succinate [periplasm] => 2 H+ [cytosol] + Succinate [cytosol] | several | - | - | -
Succintate transport via proton symport (3 H), periplasmatic | 3 H+ [periplasm] + Succinate [periplasm] => 3 H+ [cytosol] + Succinate [cytosol] | several | - | - | -
Succinate diffusion extracellular to periplasm | Succinate [extracellular space] <=> Succinate [periplasm] | several | - | - | -
iron (III) dicitrate transport via ABC system, periplasmatic | ATP [cytosol] + 2 Citrate [periplasm] + Fe3+ [periplasm] + H2O [cytosol] => ADP [cytosol] + 2 Citrate [cytosol] + Fe3+ [cytosol] + H+ [cytosol] + phosphate [cytosol] | several | - | - | -
Chloride diffusion extracellular to periplasm | Chloride [extracellular space] <=> Chloride [periplasm] | several | - | - | -
Major Facilitator(MFS) TCDB:2.A.1.14.6, periplasmatic | Chloride [periplasm] <=> Chloride [cytosol] | several | - | - | -
carbon dioxide diffusion extracellular to periplasm | CO2 [extracellular space] <=> CO2 [periplasm] | several | - | - | -
CO2 Transporter via Diffusion, periplasmatic | CO2 [periplasm] <=> CO2 [cytosol] | several | - | - | -
Co2+ diffusion extracellular to periplasm | Co2+ [extracellular space] <=> Co2+ [periplasm] | several | - | - | -
cobalt transport in/out via permease (no H+), periplasmatic | Co2+ [cytosol] <=> Co2+ [periplasm] | several | - | - | -
L-Carnitine diffusion extracellular to periplasm | L-Carnitine [extracellular space] <=> L-Carnitine [periplasm] | several | - | - | -
Carnitine/butyrobetaine antiporter, periplasmatic | L-Carnitine [periplasm] + gamma-butyrobetaine [cytosol] <=> L-Carnitine [cytosol] + gamma-butyrobetaine [periplasm] | several | - | - | -
gamma-butyrobetaine diffusion extracellular to periplasm | gamma-butyrobetaine [extracellular space] <=> gamma-butyrobetaine [periplasm] | several | - | - | -
cytosine diffusion extracellular to periplasm | cytosine [extracellular space] <=> cytosine [periplasm] | several | - | - | -
cytosine transport in via proton symport, periplasmatic | cytosine [periplasm] + H+ [periplasm] => cytosine [cytosol] + H+ [cytosol] | several | - | - | -
crotonobetaine diffusion extracellular to periplasm | crotonobetaine [extracellular space] <=> crotonobetaine [periplasm] | several | - | - | -
Crotonobetaine transport, periplasmatic | crotonobetaine [cytosol] => crotonobetaine [periplasm] | several | - | - | -
Cu2+ diffusion extracellular to periplasm | Cu2+ [extracellular space] <=> Cu2+ [periplasm] | several | - | - | -
Copper transport via ABC system, periplasmatic | ATP [cytosol] + Cu2+ [periplasm] + H2O [cytosol] => ADP [cytosol] + Cu2+ [cytosol] + H+ [cytosol] + phosphate [cytosol] | several | - | - | -
Copper export via ATPase, periplasmatic | ATP [cytosol] + Cu2+ [cytosol] + H2O [cytosol] => ADP [cytosol] + Cu2+ [periplasm] + H+ [cytosol] + phosphate [cytosol] | several | - | - | -
Cytidine diffusion extracellular to periplasm | Cytidine [extracellular space] <=> Cytidine [periplasm] | several | - | - | -
Cytidine Transport in via Proton Symport, Reversible, periplasmatic | Cytidine [periplasm] + H+ [periplasm] <=> Cytidine [cytosol] + H+ [cytosol] | several | - | - | -
2-deoxyadenosine diffusion extracellular to periplasm | 2-deoxyadenosine [extracellular space] <=> 2-deoxyadenosine [periplasm] | several | - | - | -
deoxyadenosine transport in via proton symport reversible, periplasmatic | 2-deoxyadenosine [periplasm] + H+ [periplasm] <=> 2-deoxyadenosine [cytosol] + H+ [cytosol] | several | - | - | -
Deoxycytidine diffusion extracellular to periplasm | Deoxycytidine [extracellular space] <=> Deoxycytidine [periplasm] | several | - | - | -
deoxycytidine transport in via proton symport reversible, periplasmatic | Deoxycytidine [periplasm] + H+ [periplasm] <=> Deoxycytidine [cytosol] + H+ [cytosol] | several | - | - | -
Deoxyguanosine diffusion extracellular to periplasm | Deoxyguanosine [extracellular space] <=> Deoxyguanosine [periplasm] | several | - | - | -
deoxyguanosine transport in via proton symport, periplasmatic | Deoxyguanosine [periplasm] + H+ [periplasm] => Deoxyguanosine [cytosol] + H+ [cytosol] | several | - | - | -
Deoxyinosine diffusion extracellular to periplasm | Deoxyinosine [extracellular space] <=> Deoxyinosine [periplasm] | several | - | - | -
deoxyinosine transport in via proton symport, periplasmatic | Deoxyinosine [periplasm] + H+ [periplasm] => Deoxyinosine [cytosol] + H+ [cytosol] | several | - | - | -
Dimethylamine diffusion extracellular to periplasm | Dimethylamine [extracellular space] <=> Dimethylamine [periplasm] | several | - | - | -
Dimethylamine transport via proton symport, reversible, periplasmatic | Dimethylamine [periplasm] + H+ [periplasm] <=> Dimethylamine [cytosol] + H+ [cytosol] | several | - | - | -
2-deoxy-D-ribose diffusion extracellular to periplasm | 2-deoxy-D-ribose [extracellular space] <=> 2-deoxy-D-ribose [periplasm] | several | - | - | -
Deoxyribose transport via ABC system, periplasmatic | ATP [cytosol] + 2-deoxy-D-ribose [periplasm] + H2O [cytosol] => ADP [cytosol] + 2-deoxy-D-ribose [cytosol] + H+ [cytosol] + phosphate [cytosol] | several | - | - | -
Deoxyuridine diffusion extracellular to periplasm | Deoxyuridine [extracellular space] <=> Deoxyuridine [periplasm] | several | - | - | -
deoxyuridine transport in via proton symport, periplasmatic | Deoxyuridine [periplasm] + H+ [periplasm] => Deoxyuridine [cytosol] + H+ [cytosol] | several | - | - | -
etha[c] diffusion extracellular to periplasm | Ethanolamine [extracellular space] <=> Ethanolamine [periplasm] | several | - | - | -
Ethanolamine transport in via proton symport, periplasmatic | Ethanolamine [periplasm] + H+ [periplasm] => Ethanolamine [cytosol] + H+ [cytosol] | several | - | - | -
ethanesulfonate diffusion extracellular to periplasm | ethanesulfonate [extracellular space] <=> ethanesulfonate [periplasm] | several | - | - | -
ethanesulfonate transport via ABC system, periplasmatic | ATP [cytosol] + ethanesulfonate [periplasm] + H2O [cytosol] => ADP [cytosol] + ethanesulfonate [cytosol] + H+ [cytosol] + phosphate [cytosol] | several | - | - | -
ethanol diffusion extracellular to periplasm | Ethanol [extracellular space] <=> Ethanol [periplasm] | several | - | - | -
ethanol reversible transport via proton symport, periplasmatic | Ethanol [periplasm] + H+ [periplasm] <=> Ethanol [cytosol] + H+ [cytosol] | several | - | - | -
formaldehyde diffusion extracellular to periplasm | formaldehyde [extracellular space] <=> formaldehyde [periplasm] | several | - | - | -
Free Diffusion, periplasmatic | formaldehyde [periplasm] <=> formaldehyde [cytosol] | several | - | - | -
Fe2+ diffusion extracellular to periplasm | Fe2+ [extracellular space] <=> Fe2+ [periplasm] | several | - | - | -
iron (II) transport via ABC system, periplasmatic | ATP [cytosol] + Fe2+ [periplasm] + H2O [cytosol] => ADP [cytosol] + Fe2+ [cytosol] + H+ [cytosol] + phosphate [cytosol] | several | - | - | -
Fe3+ diffusion extracellular to periplasm | Fe3+ [extracellular space] <=> Fe3+ [periplasm] | several | - | - | -
iron (III) transport via ABC system, periplasmatic | ATP [cytosol] + Fe3+ [periplasm] + H2O [cytosol] => ADP [cytosol] + Fe3+ [cytosol] + H+ [cytosol] + phosphate [cytosol] | several | 3.6.3.30 | - | -
iron III transport, periplasmatic | Fe3+ [periplasm] => Fe3+ [cytosol] | several | - | - | -
Ferrichrome diffusion extracellular to periplasm | Ferrichrome [extracellular space] <=> Ferrichrome [periplasm] | several | - | - | -
Ferrichrome transport via ABC module, periplasmatic | ATP [cytosol] + Ferrichrome [periplasm] + H2O [cytosol] => ADP [cytosol] + Ferrichrome [cytosol] + H+ [cytosol] + phosphate [cytosol] | several | 3.6.3.34 | - | -
Folate secretion, periplasmatic | Folate [cytosol] => Folate [periplasm] | several | - | - | -
Folate diffusion extracellular to periplasm | Folate [extracellular space] <=> Folate [periplasm] | several | - | - | -
Formate diffusion extracellular to periplasm | Formate [extracellular space] <=> Formate [periplasm] | several | - | - | -
formate transport in via proton symport, periplasmatic | Formate [periplasm] + H+ [periplasm] <=> Formate [cytosol] + H+ [cytosol] | several | - | - | -
D-Fructuronate diffusion extracellular to periplasm | D-Fructuronate [extracellular space] <=> D-Fructuronate [periplasm] | several | - | - | -
D-fructuronate transport via proton symport, reversible, periplasmatic | D-Fructuronate [periplasm] + H+ [periplasm] <=> D-Fructuronate [cytosol] + H+ [cytosol] | several | - | - | -
D-Fructose diffusion extracellular to periplasm | D-Fructose [extracellular space] <=> D-Fructose [periplasm] | several | - | - | -
D-fructose transport via PEP:Pyr PTS, periplasmatic | D-Fructose [periplasm] + Phosphoenolpyruvate [cytosol] => D-Fructose 1-phosphate [cytosol] + Pyruvate [cytosol] | several | - | - | -
L-Fucose 1-phosphate diffusion extracellular to periplasm | L-Fucose 1-phosphate [extracellular space] <=> L-Fucose 1-phosphate [periplasm] | several | - | - | -
Fucose 1-phosphate transport via phosphate antiport, periplasmatic | L-Fucose 1-phosphate [periplasm] + 2 phosphate [cytosol] <=> L-Fucose 1-phosphate [cytosol] + 2 phosphate [periplasm] | several | - | - | -
Fumarate diffusion extracellular to periplasm | Fumarate [extracellular space] <=> Fumarate [periplasm] | several | - | - | -
Fumarate transport via proton symport (2 H), periplasmatic | Fumarate [periplasm] + 2 H+ [periplasm] => Fumarate [cytosol] + 2 H+ [cytosol] | several | - | - | -
Fumarate transport via diffusion, periplasmatic | Fumarate [cytosol] <=> Fumarate [periplasm] | several | - | - | -
fumarate irreversible transport via symport, periplasmatic | Fumarate [periplasm] + H+ [periplasm] => Fumarate [cytosol] + H+ [cytosol] | several | - | - | -
D-Glucose 6-phosphate diffusion extracellular to periplasm | D-Glucose 6-phosphate [extracellular space] <=> D-Glucose 6-phosphate [periplasm] | several | - | - | -
Glucose-6-phosphate transport via phosphate antiport, periplasmatic | D-Glucose 6-phosphate [periplasm] + 2 phosphate [cytosol] => D-Glucose 6-phosphate [cytosol] + 2 phosphate [periplasm] | several | - | - | -
D-Galactonate diffusion extracellular to periplasm | D-Galactonate [extracellular space] <=> D-Galactonate [periplasm] | several | - | - | -
D-galactonate transport via proton symport, reversible, periplasmatic | D-Galactonate [periplasm] + H+ [periplasm] <=> D-Galactonate [cytosol] + H+ [cytosol] | several | - | - | -
D-Galactarate diffusion extracellular to periplasm | D-Galactarate [extracellular space] <=> D-Galactarate [periplasm] | several | - | - | -
galactarate transport in via proton symport, periplasmatic | D-Galactarate [periplasm] + H+ [periplasm] <=> D-Galactarate [cytosol] + H+ [cytosol] | several | - | - | -
galactitol diffusion extracellular to periplasm | galactitol [extracellular space] <=> galactitol [periplasm] | several | - | - | -
Galactitol transport via PEP:Pyr PTS, periplasmatic | galactitol [periplasm] + Phosphoenolpyruvate [cytosol] => Galactitol 1-phosphate [cytosol] + Pyruvate [cytosol] | several | - | - | -
galacturonate transport in via proton symport, periplasmatic | D-Galacturonate [cytosol] + H+ [cytosol] <=> D-Galacturonate [periplasm] + H+ [periplasm] | several | - | - | -
D-Galacturonate diffusion extracellular to periplasm | D-Galacturonate [extracellular space] <=> D-Galacturonate [periplasm] | several | - | - | -
D-Galactose diffusion extracellular to periplasm | D-Galactose [extracellular space] <=> D-Galactose [periplasm] | several | - | - | -
D-galactose transport via ABC system, periplasmatic | ATP [cytosol] + D-Galactose [periplasm] + H2O [cytosol] => ADP [cytosol] + D-Galactose [cytosol] + H+ [cytosol] + phosphate [cytosol] | several | 3.6.3.17 | - | -
D-Galactose Transport via Proton Symport, periplasmatic | D-Galactose [periplasm] + 2 H+ [periplasm] <=> D-Galactose [cytosol] + 2 H+ [cytosol] | several | - | - | -
D-Glucosamine diffusion extracellular to periplasm | D-Glucosamine [extracellular space] <=> D-Glucosamine [periplasm] | several | - | - | -
D-glucosamine transport via PEP:Pyr PTS, periplasmatic | D-Glucosamine [periplasm] + Phosphoenolpyruvate [cytosol] => D-Glucosamine 6-phosphate [cytosol] + Pyruvate [cytosol] | several | - | - | -
gamma-butyrobetaine transport, periplasmatic | gamma-butyrobetaine [cytosol] => gamma-butyrobetaine [periplasm] | several | - | - | -
D-gluconate diffusion extracellular to periplasm | D-gluconate [extracellular space] <=> D-gluconate [periplasm] | several | - | - | -
D-gluconate transport via proton symport, reversible, periplasmatic | D-gluconate [periplasm] + H+ [periplasm] <=> D-gluconate [cytosol] + H+ [cytosol] | several | - | - | -
D-glucarate(2-) diffusion extracellular to periplasm | D-glucarate(2-) [extracellular space] <=> D-glucarate(2-) [periplasm] | several | - | - | -
glucarate transport in via proton symport, periplasmatic | D-glucarate(2-) [periplasm] + H+ [periplasm] <=> D-glucarate(2-) [cytosol] + H+ [cytosol] | several | - | - | -
D-glucuronate diffusion extracellular to periplasm | D-glucuronate [extracellular space] <=> D-glucuronate [periplasm] | several | - | - | -
glucuronate transport in via proton symport, periplasmatic | D-glucuronate [periplasm] + H+ [periplasm] <=> D-glucuronate [cytosol] + H+ [cytosol] | several | - | - | -
D-glucose diffusion extracellular to periplasm | D-glucose [extracellular space] <=> D-glucose [periplasm] | several | - | - | -
D-glucose transport via ABC system, periplasmatic | ATP [cytosol] + D-glucose [periplasm] + H2O [cytosol] => ADP [cytosol] + D-glucose [cytosol] + H+ [cytosol] + phosphate [cytosol] | several | 3.6.3.17 | - | -
D-glucose transport via PEP:Pyr PTS, periplasmatic | D-glucose [periplasm] + Phosphoenolpyruvate [cytosol] => D-Glucose 6-phosphate [cytosol] + Pyruvate [cytosol] | several | - | - | -
D-glucose transport in via proton symport, periplasmatic | D-glucose [periplasm] + H+ [periplasm] => D-glucose [cytosol] + H+ [cytosol] | several | - | - | -
L-glutamine diffusion extracellular to periplasm | L-glutamine [extracellular space] <=> L-glutamine [periplasm] | several | - | - | -
L-glutamine transport via ABC system, periplasmatic | ATP [cytosol] + L-glutamine [periplasm] + H2O [cytosol] => ADP [cytosol] + L-glutamine [cytosol] + H+ [cytosol] + phosphate [cytosol] | several | 3.6.3.21 | - | -
L-glutamine reversible transport via proton symport, periplasmatic | L-glutamine [periplasm] + H+ [periplasm] <=> L-glutamine [cytosol] + H+ [cytosol] | several | - | - | -
L-glutamate diffusion extracellular to periplasm | L-glutamate [extracellular space] <=> L-glutamate [periplasm] | several | - | - | -
L-glutamate transport via ABC system, periplasmatic | ATP [cytosol] + L-glutamate [periplasm] + H2O [cytosol] => ADP [cytosol] + L-glutamate [cytosol] + H+ [cytosol] + phosphate [cytosol] | several | 3.6.3.21 | - | -
L-glutamate transport in via proton symport, periplasmatic | L-glutamate [periplasm] + H+ [periplasm] => L-glutamate [cytosol] + H+ [cytosol] | several | - | - | -
Major Facilitator (Mfs) Tcdb:2.A.18.6.3, periplasmatic | L-glutamate [periplasm] + Sodium [periplasm] => L-glutamate [cytosol] + Sodium [cytosol] | several | - | - | -
Glycyl-L-asparagine diffusion extracellular to periplasm | Glycyl-L-asparagine [extracellular space] <=> Glycyl-L-asparagine [periplasm] | several | - | - | -
Glycyl-L-asparagine transport via ABC system, periplasmatic | ATP [cytosol] + Glycyl-L-asparagine [periplasm] + H2O [cytosol] => ADP [cytosol] + Glycyl-L-asparagine [cytosol] + H+ [cytosol] + phosphate [cytosol] | several | - | - | -
Glycyl-L-aspartate diffusion extracellular to periplasm | Glycyl-L-aspartate [extracellular space] <=> Glycyl-L-aspartate [periplasm] | several | - | - | -
Glycyl-L-aspartate transport via ABC system, periplasmatic | ATP [cytosol] + Glycyl-L-aspartate [periplasm] + H2O [cytosol] => ADP [cytosol] + Glycyl-L-aspartate [cytosol] + H+ [cytosol] + phosphate [cytosol] | several | - | - | -
glycine betaine diffusion extracellular to periplasm | glycine betaine [extracellular space] <=> glycine betaine [periplasm] | several | - | - | -
Glycine betaine transport via ABC system, periplasmatic | ATP [cytosol] + glycine betaine [periplasm] + H2O [cytosol] => ADP [cytosol] + glycine betaine [cytosol] + H+ [cytosol] + phosphate [cytosol] | several | - | - | -
Glycine betaine transport via proton symport, reversible, periplasmatic | glycine betaine [periplasm] + H+ [periplasm] <=> glycine betaine [cytosol] + H+ [cytosol] | several | - | - | -
Glycerol 3-phosphate diffusion extracellular to periplasm | Glycerol 3-phosphate [extracellular space] <=> Glycerol 3-phosphate [periplasm] | several | - | - | -
sn-Glycerol 3-phosphate transport via ABC system, periplasmatic | ATP [cytosol] + Glycerol 3-phosphate [periplasm] + H2O [cytosol] => ADP [cytosol] + Glycerol 3-phosphate [cytosol] + H+ [cytosol] + phosphate [cytosol] | several | 3.6.3.20 | - | -
glycerol-3-phosphate transport in via proton symport irreversible, periplasmatic | Glycerol 3-phosphate [periplasm] + H+ [periplasm] => Glycerol 3-phosphate [cytosol] + H+ [cytosol] | several | - | - | -
glycolate diffusion extracellular to periplasm | glycolate [extracellular space] <=> glycolate [periplasm] | several | - | - | -
glycolate transport via proton symport, reversible, periplasmatic | glycolate [periplasm] + H+ [periplasm] <=> glycolate [cytosol] + H+ [cytosol] | several | - | - | -
Gly-Cys diffusion extracellular to periplasm | Gly-Cys [extracellular space] <=> Gly-Cys [periplasm] | several | - | - | -
Gly-Cys ABC transporter, periplasmatic | ATP [cytosol] + Gly-Cys [periplasm] + H2O [cytosol] => ADP [cytosol] + Gly-Cys [cytosol] + H+ [cytosol] + phosphate [cytosol] | several | - | - | -

Subsystem: Transport, periplasmatic